Organism: Candidatus Cloacimonas acidaminivorans str. Evry. Proteins placed by automatic annotation (unreviewed entries).

Sub-pathway: carbamoyl phosphate from L-arginine
Step 2 of 2: ornithine carbamoyltransferase (EC 2.1.3.3). Genes: argI (CLOAM0089, B0VIU3)
  carbamoyl phosphate + L-ornithine = L-citrulline + phosphate + H(+) [RHEA:19513]

Pathway: L-arginine degradation via ADI pathway (amino-acid degradation) in Candidatus Cloacimonas acidaminivorans str. Evry.
